MapMan bin: External stimuli response > symbiont > symbiosis signalling pathway > transcription factor (NIN)
Species: Punica granatum
Database: MapMan bin assignment (PLAZA 5.0)
Identifier: 26.10.1.8
Parent bin: External stimuli response > symbiont > symbiosis signalling pathway

Genes assigned to this bin (5):
- PGR042G0530
- PGR042G3480
- PGR083G1560
- PGR083G1851
- PGR142G3126
